Thiamine diphosphate biosynthesis in Naumovozyma castellii

Class: Cofactor biosynthesis. Proteins placed by automatic annotation (unreviewed entries).

Sub-pathway: thiamine diphosphate from thiamine
Step 1 of 1: thiamine diphosphokinase (EC 2.7.6.2). Genes: NCAS0H02310 (NCAS_0H02310, G0VJ62)
  thiamine + ATP = thiamine diphosphate + AMP + H(+) [RHEA:11576]

Sub-pathway: thiamine phosphate from 4-amino-2-methyl-5-diphosphomethylpyrimidine and 4-methyl-5-(2-phosphoethyl)-thiazole
Step 1 of 1: thiamine phosphate synthase (EC 2.5.1.3); hydroxyethylthiazole kinase (EC 2.7.1.50). Genes: NCAS0A01010 (NCAS_0A01010, G0V5C5)
  2-[(2R,5Z)-2-carboxy-4-methylthiazol-5(2H)-ylidene]ethyl phosphate + 4-amino-2-methyl-5-(diphosphooxymethyl)pyrimidine + 2 H(+) = thiamine phosphate + CO2 + diphosphate [RHEA:47844]
  2-(2-carboxy-4-methylthiazol-5-yl)ethyl phosphate + 4-amino-2-methyl-5-(diphosphooxymethyl)pyrimidine + 2 H(+) = thiamine phosphate + CO2 + diphosphate [RHEA:47848]
  4-methyl-5-(2-phosphooxyethyl)-thiazole + 4-amino-2-methyl-5-(diphosphooxymethyl)pyrimidine + H(+) = thiamine phosphate + diphosphate [RHEA:22328]
  5-(2-hydroxyethyl)-4-methylthiazole + ATP = 4-methyl-5-(2-phosphooxyethyl)-thiazole + ADP + H(+) [RHEA:24212]
